One subsystem of 1914243.6 (emmamglass/ProbioticsAndWomensHealth), a genome-scale metabolic model of Citrobacter europaeus: 4 reactions and 4 genes.
The model file names no subsystems; reactions are grouped by the subsystem or pathway that their identifiers have in BiGG, VMH, KEGG or MetaCyc, so a group may be only a fragment of its pathway.
Gene identifiers with a prefix, such as cbra:A6J81_24530, appear to be sequence matches in KEGG and can belong to other species.

1. 7-methyl-3-oxo-6-octenoyl-CoA:acetyl-CoA C-acyltransferase, EC 2.3.1.-, 2.3.1.16
   7-Methyl-3-oxo-6-octenoyl-CoA + CoA ⇌ 5-Methylhex-4-enoyl-CoA + Acetyl-CoA  (cytosol)
   Genes: cbra:A6J81_24530 or cbra:A6J81_16580

2. 3-methylcrotonyl-CoA:acetyl-CoA C-acyltransferase, EC 2.3.1.-, 2.3.1.16
   5-Methyl-3-oxo-4-hexenoyl-CoA + CoA ⇌ Acetyl-CoA + Dimethylacryloyl-CoA  (cytosol)
   Genes: cbra:A6J81_24530 or cbra:A6J81_16580

3. 3-hydroxy-5-methylhex-4-enoyl-CoA hydro-lyase, EC 4.2.1.-, 4.2.1.17
   (2E)-5-Methylhexa-2,4-dienoyl-CoA + H2O ⇌ 3-Hydroxy-5-methylhex-4-enoyl-CoA  (cytosol)
   Genes: cbra:A6J81_24535 or cbra:A6J81_16575

4. 3-hydroxy-5-methylhex-4-enoyl-CoA:NAD+ oxidoreductase, EC 1.1.1.35
   3-Hydroxy-5-methylhex-4-enoyl-CoA + NAD ⇌ 5-Methyl-3-oxo-4-hexenoyl-CoA + NADH + H+  (cytosol)
   Genes: cbra:A6J81_24535 or cbra:A6J81_16575

Genes: cbra:A6J81_24530, cbra:A6J81_16580, cbra:A6J81_24535, cbra:A6J81_16575

Subsystem: Geraniol degradation